Glycerophospholipid metabolism - Pyrococcus sp. ST04
KEGG pathway pys00564
Organism: Pyrococcus sp. ST04 (Prokaryotes > Archaea > Methanobacteriota > Pyrococcus)
Genes are placed on KEGG's reference pathway by orthology. The organism may not use every step.
Class: Metabolism > Lipid metabolism

[Reactions]
  sn-Glycero-3-phosphocholine => sn-Glycerol 3-phosphate + Choline. sn-Glycero-3-phosphocholine + H2O <=> Choline + sn-Glycerol 3-phosphate (R01030, EC 3.1.4.46). Catalysed by glycerophosphoryl diester phosphodiesterase: Py04_0044.
  Glycerone phosphate => sn-Glycerol 1-phosphate. sn-Glycerol 1-phosphate + NAD+ <=> Glycerone phosphate + NADH + H+ (R05679, EC 1.1.1.261). Catalysed by glycerol-1-phosphate dehydrogenase [NAD(P)+]: Py04_1369.
  sn-Glycerol 1-phosphate => 3-(O-Geranylgeranyl)-sn-glycerol 1-phosphate. Geranylgeranyl diphosphate + sn-Glycerol 1-phosphate <=> Diphosphate + 3-(O-Geranylgeranyl)-sn-glycerol 1-phosphate (R04158, EC 2.5.1.41). Catalysed by phosphoglycerol geranylgeranyltransferase: Py04_0956.
  3-(O-Geranylgeranyl)-sn-glycerol 1-phosphate => 2,3-Bis-(O-geranylgeranyl)-sn-glycerol 1-phosphate. Geranylgeranyl diphosphate + 3-(O-Geranylgeranyl)-sn-glycerol 1-phosphate <=> Diphosphate + 2,3-Bis-(O-geranylgeranyl)-sn-glycerol 1-phosphate (R04520, EC 2.5.1.42). Catalysed by geranylgeranylglycerol-phosphate geranylgeranyltransferase: Py04_0089.
  2,3-Bis-(O-geranylgeranyl)-sn-glycerol 1-phosphate => CDP-2,3-bis-(O-geranylgeranyl)-sn-glycerol. CTP + 2,3-Bis-(O-geranylgeranyl)-sn-glycerol 1-phosphate <=> Diphosphate + CDP-2,3-bis-(O-geranylgeranyl)-sn-glycerol (R08966, EC 2.7.7.67). Catalysed by CDP-2,3-bis-(O-geranylgeranyl)-sn-glycerol synthase: Py04_0654.
  2,3-Bis-(O-geranylgeranyl)-sn-glycerol 1-phosphate => 2,3-Bis-(O-phytanyl)-sn-glycerol 1-phosphate. 2,3-Bis-(O-phytanyl)-sn-glycerol 1-phosphate + 8 NAD+ <=> 2,3-Bis-(O-geranylgeranyl)-sn-glycerol 1-phosphate + 8 NADH + 8 H+ (R10325, EC 1.3.1.101). Catalysed by digeranylgeranylglycerophospholipid reductase: Py04_0252.
  2,3-Bis-(O-geranylgeranyl)-sn-glycerol 1-phosphate => 2,3-Bis-(O-phytanyl)-sn-glycerol 1-phosphate. 2,3-Bis-(O-phytanyl)-sn-glycerol 1-phosphate + 8 NADP+ <=> 2,3-Bis-(O-geranylgeranyl)-sn-glycerol 1-phosphate + 8 NADPH + 8 H+ (R10326, EC 1.3.1.101). Catalysed by digeranylgeranylglycerophospholipid reductase: Py04_0252.
  2,3-Bis-(O-geranylgeranyl)-sn-glycerol 1-phosphate => 2,3-Bis-(O-phytanyl)-sn-glycerol 1-phosphate. 2,3-Bis-(O-phytanyl)-sn-glycerol 1-phosphate + Acceptor <=> 2,3-Bis-(O-geranylgeranyl)-sn-glycerol 1-phosphate + Reduced acceptor (R10331, EC 1.3.7.11). Catalysed by digeranylgeranylglycerophospholipid reductase: Py04_0252.
  Glycerone phosphate => sn-Glycerol 1-phosphate. sn-Glycerol 1-phosphate + NADP+ <=> Glycerone phosphate + NADPH + H+ (R05680, EC 1.1.1.261). Catalysed by glycerol-1-phosphate dehydrogenase [NAD(P)+]: Py04_1369.
  sn-Glycerol 3-phosphate <=> Glycerone phosphate. sn-Glycerol 3-phosphate + FAD <=> Glycerone phosphate + FADH2 (R00848, EC 1.1.5.3). Catalysed by glycerol-3-phosphate dehydrogenase: Py04_0042.
  sn-Glycero-3-phosphoethanolamine => Ethanolamine + sn-Glycerol 3-phosphate. sn-Glycero-3-phosphoethanolamine + H2O <=> Ethanolamine + sn-Glycerol 3-phosphate (R01470, EC 3.1.4.46). Catalysed by glycerophosphoryl diester phosphodiesterase: Py04_0044.

[Compounds on the reference map, across all species]
Acyl-CoA; L-Serine; Acetaldehyde; sn-Glycerol 3-phosphate; Glycerone phosphate; Choline; Phosphatidylcholine; Ethanolamine; CDP-diacylglycerol; CDP-choline; Phosphatidylglycerol; Ethanolamine phosphate; Phosphatidylethanolamine; Phosphatidate; CDP-glycerol; CDP-ethanolamine; Choline phosphate; sn-Glycerol 1-phosphate; 1,2-Diacyl-sn-glycerol; sn-Glycero-3-phosphocholine; 1-Acyl-sn-glycerol 3-phosphate; 1-Phosphatidyl-D-myo-inositol; N-Methylethanolamine phosphate; sn-Glycero-3-phosphoethanolamine; Phosphatidyl-N-methylethanolamine; Acetylcholine; Phosphatidylserine; Acylglycerone phosphate; 1-Acylglycerophosphoinositol; L-Serine-phosphoethanolamine; Phosphatidylglycerophosphate; 2-Acyl-sn-glycerol 3-phosphate; 1-Acyl-sn-glycero-3-phosphocholine; 2-Acyl-sn-glycero-3-phosphocholine; Phosphatidyl-N-dimethylethanolamine; 1-Acyl-sn-glycero-3-phosphoethanolamine; 3-(O-Geranylgeranyl)-sn-glycerol 1-phosphate; 2,3-Bis-(O-geranylgeranyl)-sn-glycerol 1-phosphate; 2-Acyl-sn-glycero-3-phosphoethanolamine; 2-Acyl-sn-glycero-3-phosphoserine; Aminoacyl-phosphatidylglycerol; Cardiolipin; Triethanolamine; Diethanolamine; Phosphodimethylethanolamine; CDP-2,3-bis-(O-geranylgeranyl)-sn-glycerol; 1-Acyl-sn-glycero-3-phosphoserine; 1-Acyl-sn-glycero-3-phosphoglycerol; Monolysocardiolipin; Diacylglycerylhomoserine; Diacylglyceryl-N,N,N-trimethylhomoserine; 2,3-Bis-(O-geranylgeranyl)-sn-glycero-1-phospho-L-serine; 2,3-Bis-(O-phytanyl)-sn-glycerol 1-phosphate; Heptaprenylglyceryl phosphate; Heptaprenylglycerol; Diacetylheptaprenylglycerol

[Related pathways]
  Glycolysis / Gluconeogenesis; Glycine, serine and threonine metabolism; Glycerolipid metabolism; Inositol phosphate metabolism; Pyruvate metabolism
